Organism: Ceratophyllum demersum
Source: MapMan bin assignment (PLAZA 5.0)

Genes assigned to this bin (1):
- CDE04G0365

MapMan bin: DNA damage response > nucleotide excision repair (NER) > global genome nucleotide excision repair (GG-NER) > UV-damaged DNA-binding protein (UV-DDB) heterodimer > component DDB2
Identifier: 14.6.1.3.2
Parent bin: DNA damage response > nucleotide excision repair (NER) > global genome nucleotide excision repair (GG-NER) > UV-damaged DNA-binding protein (UV-DDB) heterodimer
